Organism: Danio rerio

Ligands in cell-cell communication lists:
- tgfb1a: listed by CellChatDB; TGFb signalling; secreted signaling; KEGG: mmu04350
- tgfb1b: listed by CellChatDB; TGFb signalling; secreted signaling; KEGG: mmu04350
- tgfb2: listed by CellChatDB; TGFb signalling; secreted signaling; KEGG: mmu04350
- tgfb3: listed by CellChatDB; TGFb signalling; secreted signaling; KEGG: mmu04350

Receptor: tgfbr1a+tgfbr2a